microRNA family: miR-302 (seed AGUGCUU)
Species: Bos taurus
Database: TargetScanHuman 8.0
Description: Members: bta-miR-302a AAGUGCUUCCAUGUUUUAGUGA
Method: default predictions from seed matches in 3' UTRs; a lower score predicts stronger repression; sites lie in this species' sequence aligned to the human 3' UTR, and genes are matched by the human symbol

Cumulative weighted context++ score -0.4 or lower (74):
- AC002451.1
- AEBP2 (AE binding protein 2)
- AGFG2 (ArfGAP with FG repeats 2)
- ARHGEF3 (Rho guanine nucleotide exchange factor 3)
- ARID4B (AT-rich interaction domain 4B)
- ASH1L (ASH1 like histone lysine methyltransferase)
- C10orf11
- C20orf62
- C2orf69
- CACUL1 (CDK2 associated cullin domain 1)
- CAMK2N1 (calcium/calmodulin dependent protein kinase II inhibitor 1)
- CAV2 (caveolin 2)
- CD83 (CD83 molecule)
- CFL2 (cofilin 2)
- CROT (carnitine O-octanoyltransferase)
- CXorf23
- CXXC5 (CXXC finger protein 5)
- CYP26B1 (cytochrome P450 family 26 subfamily B member 1)
- DDHD1 (DDHD domain containing 1)
- DERL2 (derlin 2)
- EFEMP1 (EGF containing fibulin extracellular matrix protein 1)
- FGF16 (fibroblast growth factor 16)
- GAS2 (growth arrest specific 2)
- IKZF2 (IKAROS family zinc finger 2)
- IL6ST (interleukin 6 cytokine family signal transducer)
- INTS6L (integrator complex subunit 6 like)
- JPT1 (Jupiter microtubule associated homolog 1)
- KIF23 (kinesin family member 23)
- LAMA3 (laminin subunit alpha 3)
- LCOR (ligand dependent nuclear receptor corepressor)
- LDOC1 (LDOC1, regulator of NFKB signaling)
- LHX6 (LIM homeobox 6)
- LMO3 (LIM domain only 3)
- MARCHF1 (membrane associated ring-CH-type finger 1)
- MARCHF5 (membrane associated ring-CH-type finger 5)
- MBNL3 (muscleblind like splicing regulator 3)
- MCL1 (MCL1 apoptosis regulator, BCL2 family member)
- MEF2C (myocyte enhancer factor 2C)
- MOB1B (MOB kinase activator 1B)
- MTF1 (metal regulatory transcription factor 1)
- MYCBP (MYC binding protein)
- NHLRC2 (NHL repeat containing 2)
- NOVA1 (NOVA alternative splicing regulator 1)
- OLFM3 (olfactomedin 3)
- ONECUT1 (one cut homeobox 1)
- P2RY12 (purinergic receptor P2Y12)
- PBX3 (PBX homeobox 3)
- PDIK1L (PDLIM1 interacting kinase 1 like)
- PICALM (phosphatidylinositol binding clathrin assembly protein)
- PIGM (phosphatidylinositol glycan anchor biosynthesis class M)
- PKN2 (protein kinase N2)
- PLPP3 (phospholipid phosphatase 3)
- PNMA2 (PNMA family member 2)
- RALGPS2 (Ral GEF with PH domain and SH3 binding motif 2)
- RAP1A (RAP1A, member of RAS oncogene family)
- RASSF2 (Ras association domain family member 2)
- RICTOR (RPTOR independent companion of MTOR complex 2)
- RPE65 (retinoid isomerohydrolase RPE65)
- RTN1 (reticulon 1)
- SAR1B (secretion associated Ras related GTPase 1B)
- SLC25A51 (solute carrier family 25 member 51)
- SLC25A6 (solute carrier family 25 member 6)
- SLC38A2 (solute carrier family 38 member 2)
- SSX2IP (SSX family member 2 interacting protein)
- STX11 (syntaxin 11)
- TMEM74 (transmembrane protein 74)
- TOM1L2 (target of myb1 like 2 membrane trafficking protein)
- TRERF1 (transcriptional regulating factor 1)
- TSEN34 (tRNA splicing endonuclease subunit 34)
- UBL3 (ubiquitin like 3)
- VLDLR (very low density lipoprotein receptor)
- WDR26 (WD repeat domain 26)
- WNT5A (Wnt family member 5A)
- ZNF367 (zinc finger protein 367)

Score from -0.4 to -0.2 (255):
CCDC6, ZBTB7A, RBFOX1, CENPF, HTR2C, TOGARAM1, STXBP1, BEND4, RFX7, TNRC18, GDF11, TRPV6, MTMR3, SLC9A2, SOWAHC, ZBTB47, PLLP, PIK3CA, SPRED1, INTS6, EMX2, IPO7, ZBTB41, MEGF9, KIF26B,
PCDH7, RAB22A, FRMD4B, CSGALNACT2, SYT14, DSTYK, MACROH2A1, WNT9B, PLD1, FGF10, CRTC2, TOX, ATAD2, RGMA, KDM1B, COLEC12, ARF6, NTN4, DAPP1, MTUS1, ZBTB20, FBXL4, CDK19, METAP1, MBNL2,
CDK5R1, CELF2, USP24, SNX21, C1orf21, RGL1, DLL4, PTPN21, TIPARP, RSBN1L, TOR1B, LEFTY1, EDNRB, SLC25A40, UNK, GXYLT1, MATN1, ONECUT2, IRS1, MBD2, USP46, DGKB, GAB4, ANO6, PDCD4,
CC2D1A, ANKRD50, ACSBG1, GMEB1, CDS1, ATP2B2, MDGA2, SMARCC2, FGD5, YOD1, SEPTIN2, UBXN1, PRDM4, CADM2, FAM13C, HSPE1-MOB4, RSF1, ARL4C, NIP7, SYNJ2BP, POLK, ARID4A, UNKL, GNS, FIGN,
JAK1, PIP4K2A, UBE2N, UBE2Q2, RGMB, LYSMD3, STIL, RNF6, INHBA, SESN3, EZH1, MFN2, PRDM8, ZFPM2, KLF4, MMP24, RC3H1, SNX12, SEPHS1, PAK3, CDCA7, DDX3Y, ARHGAP30, SS18L1, CALM1,
PRMT6, CLIP4, WASL, FBN1, KDELR3, RNF38, MED12L, ETV1, MKNK2, CACNG3, ZNF800, TRPS1, TMEM260, FBXW11, ZNF385A, FAM222A, AMER2, FAM13B, PABIR1, KCNJ2, MBNL1, DRGX, TP73, ABL2, ATF2,
ABCC5, LRP12, YTHDF3, RTKN2, CXCL14, MINK1, SOX5, MAL2, CLOCK, BAZ1A, KMT2E, NFYA, CDKN1B, LGR4, MAP3K2, KMT5C, FAM234B, PAK7, C7orf43, TFAP4, SPOPL, TAB3, OCRL, DENND5B, AP3M1,
SLC22A23, ASF1B, TET1, CREBRF, BACH2, LIF, FOXN4, ZDHHC3, SIRPA, CCND1, CAMSAP1, ACER2, ANKRD52, FYCO1, WDR37, ZNF704, LYPD6, GLIS3, GLDN, CCND2, BRI3, SLCO3A1, GRHL2, OSTM1, ARHGEF9,
CNOT6L, RP4-559A3.7, FGD4, ZBTB43, MYO1D, POU4F1, ZIC5, SSR1, ZFP3, ZBTB11, SIK1, COL17A1, PSEN1, CDC25B, TSHZ3, MFAP1, NHSL3, SOCS3, AGR2, POU6F1, DNAJA2, ELK4, ZNF436, FNBP1L, ZBTB26,
KCNB1, IRF2, TBC1D20, RPS6KA3, E2F2, MOB4, SNX8, ZZZ3, CXCL8, PRC1, TNFAIP1, KLF10, CD22, ESR1, FAM73A, TET3, RBL1, KLHL28, USP6NL, KLF7, RRAGD, BMP2K, UHMK1, CNOT2, FNDC3A,
CDC23, PWWP3B, ORMDL3, PDHX, TNFRSF11A

Score weaker than -0.2, or not scored (291):
AAK1, ABCA1, ABR, ACADSB, ACBD5, ACOT13, ACTN4, ACVR1C, ADAMTS18, ADCYAP1, ADD1, AGO3, AGPS, AK1, AKT3, ALG9, ANK1, ANKRD12, APBB2, APP, APTX, ARF1, ARFGEF3, ARHGAP26, ARHGAP31,
ARHGEF17, ARID1B, ARMC8, ASAP2, ASCC1, ASF1A, ATP7A, ATP8A1, ATXN1, ATXN3, ATXN7, BAG2, BEND3, BICRAL, BMPR2, BNC2, BRWD1, C16orf87, C19orf40, C7orf55-LUC7L2, CAMSAP2, CASTOR2, CBL, CCSER2, CD226,
CDC25A, CDH2, CDH4, CDK14, CEP72, CLCN6, CLSPN, COL5A3, COMMD9, CPD, CREB3L2, CREB5, CUX2, DCP1A, DCUN1D5, DDX3X, DHX40, DNAJC13, DST, DUSP3, DYNC1LI2, EDC3, EIF2S1, EIF2S3, EIF4G3,
EIF5A2, EIF5B, ELOVL6, ENTPD7, EPB41L5, EPC1, ERBB4, ESRRB, FAM222B, FAT3, FAXC, FBXO30, FLT1, FMNL3, FRMD4A, FRRS1L, FSD1L, GAB2, GALNT7, GATAD2B, GGCX, GINM1, GJA9, GLUL, GPR137C,
GPR37, GREB1, HCFC2, HCN1, HCN4, HECW2, HIF1AN, HIVEP3, HNRNPA2B1, HOOK3, HS2ST1, IAH1, IL17RD, IL1RAPL1, INSIG2, IQSEC2, ISM2, ITGA9, ITPR3, JADE2, JAZF1, KCTD16, KDELR2, KIAA0513, KIF3B,
KIRREL1, KLHL15, KMT2A, KMT5B, KPNA1, LETMD1, LMBR1L, LOC100139670, LRP8, LRRC40, LUC7L2, LUZP2, MAGI1, MARK1, MAST3, MECP2, MED13, MFN1, MICALL1, MIER1, MPLKIP, MRS2, MSANTD4, MXI1, MYO18A,
MYRF, NAPEPLD, NCKAP1, NCOA3, NDNF, NDST1, NECTIN1, NEK9, NFE2L1, NFIA, NFRKB, NKRF, NOL7, NOTUM, NPTX1, NR2C1, NR2C2, NSD1, NSUN3, PACS2, PAX6, PCDH10, PCGF5, PDE3A, PHC3,
PHKA1, PLCB1, PLEKHA3, PLXNC1, POLE3, POMGNT1, PON2, PPIP5K2, PPP3CA, PPP6C, PRDM10, PRDM16, PSMB5, PTBP2, PTPMT1, PTPN4, PTPRD, PTPRF, PTPRT, PURB, PXMP4, RAB10, RAB11A, RABEP1, RAPGEFL1,
RASAL2, RB1CC1, RBFOX2, RBMS2, RBPJ, RERE, RIMKLA, RNF144A, RNF150, ROCK1, ROCK2, RPRD2, RPS6KA4, RSRC2, RUBCN, SELENOI, SEMA4F, SERTAD4, SLC16A9, SLC17A7, SLC24A3, SLC33A1, SLC43A2, SLC9A7, SLITRK3,
SMARCE1, SMC1A, SMTNL2, SNTB2, SNX17, SNX9, SOCS5, SOX11, SOX6, SP1, SP9, SPRY3, SPRY4, SQSTM1, SRI, STK16, STRIP2, SUZ12, SYAP1, SYNC, TAOK1, TARDBP, TBCEL, TBL1XR1, TENT5C,
TET2, TGFBR2, THRB, TMEM168, TMEM242, TMEM263, TMEM87A, TNRC6A, TNRC6B, TNRC6C, TNS1, TRIM44, TRIM71, TTC9, TTF2, TTR, UBASH3B, UBE2B, UBN2, UBR3, UBXN10, USP42, USP53, VGLL3, VPS13B,
WAPL, WFS1, ZBTB44, ZDHHC8, ZFHX3, ZFP36L2, ZFR, ZKSCAN1, ZMYND11, ZNF148, ZNF207, ZNF292, ZNF462, ZNF618, ZNFX1, ZRANB1
